Pyrimidine metabolism - Thermocaproicibacter melissae
KEGG pathway tmel00240
Organism: Thermocaproicibacter melissae (Prokaryotes > Bacteria > Clostridia > Thermocaproicibacter)
Projected from a reference pathway through KEGG orthologs, so not all of it need apply to this organism.
Class: Metabolism > Nucleotide metabolism

[De novo pyrimidine biosynthesis, glutamine (+ PRPP) => UMP (module M00051, partly present)]
Step 1: L-Glutamine => Carbamoyl phosphate. 2 ATP + L-Glutamine + HCO3- + H2O <=> 2 ADP + Orthophosphate + L-Glutamate + Carbamoyl phosphate (R00575, EC 6.3.5.5). Catalysed by carbamoyl-phosphate synthase large subunit: carB (NOG13_03370); carbamoyl-phosphate synthase small subunit: NOG13_03365.
Step 2: Carbamoyl phosphate => N-Carbamoyl-L-aspartate. Carbamoyl phosphate + L-Aspartate <=> Orthophosphate + N-Carbamoyl-L-aspartate (R01397, EC 2.1.3.2). Catalysed by aspartate carbamoyltransferase catalytic subunit: pyrB (NOG13_04200).
Step 3: N-Carbamoyl-L-aspartate <=> (S)-Dihydroorotate. (S)-Dihydroorotate + H2O <=> N-Carbamoyl-L-aspartate (R01993, EC 3.5.2.3). Catalysed by dihydroorotase: NOG13_00315.
Step 4: (S)-Dihydroorotate <=> Orotate. (S)-Dihydroorotate + NAD+ <=> Orotate + H+ + NADH (R01869, EC 1.3.1.14). Catalysed by dihydroorotate dehydrogenase electron transfer subunit: NOG13_00305; dihydroorotate dehydrogenase (NAD+) catalytic subunit: NOG13_00300.
Step 5: Orotate + 5-Phospho-alpha-D-ribose 1-diphosphate <=> Orotidine 5'-phosphate. Orotidine 5'-phosphate + Diphosphate <=> Orotate + 5-Phospho-alpha-D-ribose 1-diphosphate (R01870, EC 2.4.2.10). Catalysed by orotate phosphoribosyltransferase: pyrE (NOG13_04845).
Step 6: Orotidine 5'-phosphate => UMP. Orotidine 5'-phosphate <=> UMP + CO2 (R00965, EC 4.1.1.23). Catalysed by orotidine-5'-phosphate decarboxylase: pyrF (NOG13_00310).

[Pyrimidine ribonucleotide biosynthesis, UMP => UDP/UTP,CDP/CTP (module M00052, partly present)]
Step 1: UMP <=> UDP. ATP + UMP <=> ADP + UDP (R00158, EC 2.7.4.22). Catalysed by uridylate kinase: pyrH (NOG13_03920).
Step 2: UDP <=> UTP. Reaction R00156. No gene is listed for this step.
Step 3: UTP => CTP. ATP + UTP + Ammonia <=> ADP + Orthophosphate + CTP (R00571, EC 6.3.4.2). Catalysed by CTP synthase: NOG13_04225. Alternatively: ATP + UTP + L-Glutamine + H2O <=> ADP + Orthophosphate + CTP + L-Glutamate (R00573, EC 6.3.4.2). Catalysed by CTP synthase: NOG13_04225.
Step 4: CTP <=> CDP. Reaction R00570. No gene is listed for this step.

[Pyrimidine deoxyribonucleotide biosynthesis, UDP => dTTP (module M00938, partly present)]
Step 1: UDP => dUDP. Reaction R02018. No gene is listed for this step.
Step 2: dUDP <=> dUTP. Reaction R02331. No gene is listed for this step.
Step 3: dUTP => dUMP. dUTP + H2O <=> dUMP + Diphosphate (R02100, EC 3.6.1.23). Catalysed by dUTP diphosphatase: dut (NOG13_00170).
Step 4: dUMP => dTMP. 5,10-Methylenetetrahydrofolate + dUMP + NADPH + H+ <=> Tetrahydrofolate + dTMP + NADP+ (R06613, EC 2.1.1.148). Catalysed by thymidylate synthase (FAD): thyX (NOG13_04295).
Step 5: dTMP => dTDP. ATP + dTMP <=> ADP + dTDP (R02094, EC 2.7.4.9). Catalysed by dTMP kinase: NOG13_04290.
Step 6: dTDP <=> dTTP. Reaction R02093. No gene is listed for this step.

[Further reactions]
Uracil => UMP. UMP + Diphosphate <=> Uracil + 5-Phospho-alpha-D-ribose 1-diphosphate (R00966, EC 2.4.2.9). Catalysed by uracil phosphoribosyltransferase: upp (NOG13_03505).
Uridine <=> Uracil. Uridine + Orthophosphate <=> Uracil + alpha-D-Ribose 1-phosphate (R01876, EC 2.4.2.2). Catalysed by pyrimidine-nucleoside phosphorylase: NOG13_06310.
dUMP => dUDP. ATP + dUMP <=> ADP + dUDP (R02098, EC 2.7.4.9). Catalysed by dTMP kinase: NOG13_04290.
dUMP => Deoxyuridine. dUMP + H2O <=> Deoxyuridine + Orthophosphate (R02102, EC 3.1.3.89). Catalysed by 5'-deoxynucleotidase: yfbR (NOG13_06435).
Deoxyuridine <=> Uracil. Deoxyuridine + Orthophosphate <=> Uracil + 2-Deoxy-D-ribose 1-phosphate (R02484, EC 2.4.2.2). Catalysed by pyrimidine-nucleoside phosphorylase: NOG13_06310.
dTMP => Thymidine. dTMP + H2O <=> Thymidine + Orthophosphate (R01569, EC 3.1.3.89). Catalysed by 5'-deoxynucleotidase: yfbR.
Thymidine <=> Thymine + 2-Deoxy-D-ribose 1-phosphate. Thymidine + Orthophosphate <=> Thymine + 2-Deoxy-D-ribose 1-phosphate (R01570, EC 2.4.2.2). Catalysed by pyrimidine-nucleoside phosphorylase: NOG13_06310.
dTTP => dTMP. dTTP + H2O <=> dTMP + Diphosphate (R11323, EC 3.6.1.9, 3.6.1.-). Catalysed by nucleoside triphosphate diphosphatase: mazG (NOG13_05595); nucleoside triphosphate pyrophosphatase: NOG13_00180.
UTP => UMP. UTP + H2O <=> UMP + Diphosphate (R00662, EC 3.6.1.9, 3.6.1.-). Catalysed by nucleoside triphosphate diphosphatase: mazG; nucleoside triphosphate pyrophosphatase: NOG13_00180.
UTP => dUTP. UTP + Formate <=> dUTP + CO2 + H2O (R11635, EC 1.1.98.6). Catalysed by ribonucleoside-triphosphate reductase (formate): NOG13_01250, NOG13_02105.
CTP => CMP. CTP + H2O <=> CMP + Diphosphate (R00515, EC 3.6.1.9, 3.6.1.-). Catalysed by nucleoside triphosphate diphosphatase: mazG; nucleoside triphosphate pyrophosphatase: NOG13_00180.
Cytosine <=> Cytidine. Cytidine + Orthophosphate <=> Cytosine + alpha-D-Ribose 1-phosphate (R02296, EC 2.4.2.2). Catalysed by pyrimidine-nucleoside phosphorylase: NOG13_06310.
CMP <=> CDP. ATP + CMP <=> ADP + CDP (R00512, EC 2.7.4.25). Catalysed by CMP/dCMP kinase: cmk (NOG13_05655).
dCMP => dUMP. dCMP + H2O <=> dUMP + Ammonia (R01663, EC 3.5.4.12). Catalysed by dCMP deaminase: NOG13_06215.
dCMP => Deoxycytidine. dCMP + H2O <=> Deoxycytidine + Orthophosphate (R01664, EC 3.1.3.89). Catalysed by 5'-deoxynucleotidase: yfbR.
dCMP <=> dCDP. ATP + dCMP <=> ADP + dCDP (R01665, EC 2.7.4.25). Catalysed by CMP/dCMP kinase: cmk.
Deoxycytidine => Deoxyuridine. Deoxycytidine + H2O <=> Deoxyuridine + Ammonia (R02485, EC 3.5.4.5). Catalysed by cytidine deaminase: cdd (NOG13_06315).
Cytidine => Uridine. Cytidine + H2O <=> Uridine + Ammonia (R01878, EC 3.5.4.5). Catalysed by cytidine deaminase: cdd.
CTP => dCTP. CTP + Formate <=> dCTP + CO2 + H2O (R11636, EC 1.1.98.6). Catalysed by ribonucleoside-triphosphate reductase (formate): NOG13_01250, NOG13_02105.
2',3'-Cyclic UMP => 3'-UMP. 2',3'-Cyclic UMP + H2O <=> 3'-UMP (R03538, EC 3.1.4.16). Catalysed by 2',3'-cyclic-nucleotide 2'-phosphodiesterase: NOG13_05820.
2',3'-Cyclic CMP => 3'-CMP. 2',3'-Cyclic CMP + H2O <=> 3'-CMP (R03929, EC 3.1.4.16). Catalysed by 2',3'-cyclic-nucleotide 2'-phosphodiesterase: NOG13_05820.

[Compounds on the reference map, across all species]
UDP; DNA; RNA; CMP; CTP; L-Glutamine; UTP; Urea; beta-Alanine; UMP; Uracil; CDP; 5-Phospho-alpha-D-ribose 1-diphosphate; Carbamoyl phosphate; Thymine; Thymidine; 3-Oxopropanoate; dCMP; Orotate; Uridine; (S)-Dihydroorotate; dTDP; dTMP; dUMP; Cytosine; Malonate; 5,6-Dihydrouracil; N-Carbamoyl-L-aspartate; dCTP; dTTP; dUTP; Cytidine; Deoxyuridine; 2-Deoxy-D-ribose 1-phosphate; dCDP; Barbiturate; Deoxycytidine; 3',5'-Cyclic CMP; 3-Hydroxypropanoate; Orotidine 5'-phosphate; Pseudouridine 5'-phosphate; (R)-3-Amino-2-methylpropanoate; dUDP; 3'-UMP; Carbamate; Pseudouridine; Methylmalonate; 2',3'-Cyclic CMP; 2',3'-Cyclic UMP; 5-Methylcytosine; 3-Ureidopropionate; 5-Hydroxymethyldeoxycytidylate; 5-Methylbarbiturate; 3'-CMP; P1,P4-Bis(5'-uridyl) tetraphosphate; 2'-Deoxy-5-hydroxymethylcytidine-5'-diphosphate; 2'-Deoxy-5-hydroxymethylcytidine-5'-triphosphate; 3-Oxo-3-ureidopropanoate; (Z)-3-Ureidoacrylate peracid; (Z)-3-Peroxyaminoacrylate; Aminoacrylate; Ureidoacrylate; 3-Oxo-3-ureidoisobutyrate; (R)-5,6-Dihydrothymine; (R)-3-Ureidoisobutyrate; 3',5'-Cyclic UMP

[Related pathways]
Pentose phosphate pathway; Arginine biosynthesis; Alanine, aspartate and glutamate metabolism; Valine, leucine and isoleucine degradation
